Organism: Rattus norvegicus (translated from human by orthology)
Evidence: text mining, prediction, high-throughput screens or automatic expansion of pathway diagrams; not curated as such by hand

Text-mined or predicted regulation:
1. Transcription factors without a cited paper, each regulates transcription of [this gene product]: A0A8I5ZMQ8, Gata2, Hnf4a, Tfap2c [PAZAR, DoRothEA confidence D]; E2f6, Foxp2, Zbtb7a [ReMap, DoRothEA confidence D]; Egr1 [HOCOMOCO, PAZAR, ReMap, DoRothEA confidence B]; Thap1 [HOCOMOCO, JASPAR, ReMap, DoRothEA confidence C]

Target: Fgfrl1
Identifier: Q7TQM3
Protein name: Fibroblast growth factor receptor-like 1